Organism: Dioscorea dumetorum
Source: MapMan bin assignment (PLAZA 5.0)

Genes assigned to this bin (1):
- DDU500G0060

MapMan bin: DNA damage response > DNA-protein crosslink (DPC) repair > protein component peptidase (WSS1a)
Identifier: 14.10.2
Parent bin: DNA damage response > DNA-protein crosslink (DPC) repair
